Biotin metabolism - Ketogulonicigenium robustum
KEGG pathway kro00780
Organism: Ketogulonicigenium robustum (Prokaryotes > Bacteria > Alphaproteobacteria > Ketogulonicigenium)
The steps and any description are KEGG's general ones. This genome's genes are matched to them by orthology.
Class: Metabolism > Metabolism of cofactors and vitamins

Biotin (vitamin H or vitamin B7) is the essential cofactor of biotin-dependent carboxylases, such as pyruvate carboxylase and acetyl-CoA carboxylase. Mammals cannot synthesize biotin, while in bacteria, fungi, and plants it is synthesized from pimelate thioester through different pathways. In E. coli and many organisms, pimelate thioester is derived from malonyl-ACP. The pathway starts with the methylation to malonyl-ACP methyl ester, followed by the fatty acid chain elongation cycle to form pimeloyl-ACP methyl ester, which is then demethylated to form pimeloyl-ACP. Pimeloyl-ACP is converted to biotin through the final four steps in the biotin bicyclic ring assembly, which are conserved among biotin-producing organisms. In B. subtilis, biotin is derived from pimeloyl-ACP formed by oxidative cleavage of long-chain acyl-ACPs. Some bacteria synthesize biotin from pimeloyl-CoA derived from pimelate. Biotin is covalently attached to biotin-dependent carboxylase by biotin protein ligase, also known as holocarboxylase synthase in mammals, to form an active holocarboxylase. After degradation of the biotinylated carboxylase into biocytin, it is further degraded by biotinidase to release free biotin, which is recycled in holocarboxylase synthesis. Biotin is catabolized by beta-oxidation of the valeric acid side chain or oxidation of sulfur in the heterocyclic ring.

## Pimeloyl-ACP biosynthesis, BioC-BioH pathway, malonyl-ACP => pimeloyl-ACP (module M00572, partly present)
(1) Malonyl-[acyl-carrier protein] => Malonyl-[acp] methyl ester. Reaction R09543. No gene is listed for this step.
(2) Malonyl-[acp] methyl ester => 3-Ketoglutaryl-[acp] methyl ester. Malonyl-[acp] methyl ester + Malonyl-[acyl-carrier protein] <=> 3-Ketoglutaryl-[acp] methyl ester + CO2 + Acyl-carrier protein (R10115, EC 2.3.1.179, 2.3.1.41). Catalysed by 3-oxoacyl-[acyl-carrier-protein] synthase I: fabB (BVG79_00119); 3-oxoacyl-[acyl-carrier-protein] synthase II: fabF (BVG79_00909).
(3) 3-Ketoglutaryl-[acp] methyl ester => 3-Hydroxyglutaryl-[acp] methyl ester. 3-Ketoglutaryl-[acp] methyl ester + NADPH + H+ <=> 3-Hydroxyglutaryl-[acp] methyl ester + NADP+ (R10116, EC 1.1.1.100). Catalysed by 3-oxoacyl-[acyl-carrier protein] reductase: fabG (BVG79_00907), fabG (BVG79_02240).
(4) 3-Hydroxyglutaryl-[acp] methyl ester => Enoylglutaryl-[acp] methyl ester. 3-Hydroxyglutaryl-[acp] methyl ester <=> Enoylglutaryl-[acp] methyl ester + H2O (R10117, EC 4.2.1.59). Catalysed by 3-hydroxyacyl-[acyl-carrier-protein] dehydratase: fabZ (BVG79_01002).
(5) Enoylglutaryl-[acp] methyl ester => Glutaryl-[acp] methyl ester. Enoylglutaryl-[acp] methyl ester + NADPH + H+ <=> Glutaryl-[acp] methyl ester + NADP+ (R10118, EC 1.3.1.10). Catalysed by enoyl-[acyl-carrier protein] reductase I: fabI (BVG79_00118), fabI (BVG79_00872).
(6) Glutaryl-[acp] methyl ester => 3-Ketopimeloyl-[acp] methyl ester. Glutaryl-[acp] methyl ester + Malonyl-[acyl-carrier protein] <=> 3-Ketopimeloyl-[acp] methyl ester + CO2 + Acyl-carrier protein (R10119, EC 2.3.1.179, 2.3.1.41). Catalysed by 3-oxoacyl-[acyl-carrier-protein] synthase I: fabB; 3-oxoacyl-[acyl-carrier-protein] synthase II: fabF.
(7) 3-Ketopimeloyl-[acp] methyl ester => 3-Hydroxypimeloyl-[acp] methyl ester. 3-Ketopimeloyl-[acp] methyl ester + NADPH + H+ <=> 3-Hydroxypimeloyl-[acp] methyl ester + NADP+ (R10120, EC 1.1.1.100). Catalysed by 3-oxoacyl-[acyl-carrier protein] reductase: fabG.
(8) 3-Hydroxypimeloyl-[acp] methyl ester => Enoylpimeloyl-[acp] methyl ester. 3-Hydroxypimeloyl-[acp] methyl ester <=> Enoylpimeloyl-[acp] methyl ester + H2O (R10121, EC 4.2.1.59). Catalysed by 3-hydroxyacyl-[acyl-carrier-protein] dehydratase: fabZ.
(9) Enoylpimeloyl-[acp] methyl ester => Pimeloyl-[acyl-carrier protein] methyl ester. Enoylpimeloyl-[acp] methyl ester + NADPH + H+ <=> Pimeloyl-[acyl-carrier protein] methyl ester + NADP+ (R10122, EC 1.3.1.10). Catalysed by enoyl-[acyl-carrier protein] reductase I: fabI.
(10) Pimeloyl-[acyl-carrier protein] methyl ester => Pimeloyl-[acyl-carrier protein]. Reaction R09725. No gene is listed for this step.

## Further reactions
  Biotin => Biotinyl-5'-AMP. ATP + Biotin <=> Diphosphate + Biotinyl-5'-AMP (R01074, EC 6.3.4.15). Catalysed by BirA family transcriptional regulator, biotin operon repressor / biotin---[acetyl-CoA-carboxylase] ligase: birA (BVG79_01873).
  Biotinyl-5'-AMP => Holo-[carboxylase]. Biotinyl-5'-AMP + Apo-[carboxylase] <=> AMP + Holo-[carboxylase] (R05145, EC 6.3.4.15). Catalysed by BirA family transcriptional regulator, biotin operon repressor / biotin---[acetyl-CoA-carboxylase] ligase: birA.
  Biotin sulfoxide => Biotin. Biotin sulfoxide + NADPH + H+ <=> Biotin + NADP+ + H2O (R10127, EC 1.-.-.-). Catalysed by biotin/methionine sulfoxide reductase: bisC (BVG79_00053).
